MapMan bin: Protein biosynthesis > organelle machinery > plastidial ribosome > large ribosomal subunit proteome > component psRPL20
Species: Spirodela polyrhiza
Database: MapMan bin assignment (PLAZA 5.0)
Identifier: 17.7.2.1.18
Parent bin: Protein biosynthesis > organelle machinery > plastidial ribosome > large ribosomal subunit proteome

Genes assigned to this bin (1):
- Spipo0G0110300
